Organism: Microvirga guangxiensis. Proteins placed by automatic annotation (unreviewed entries).

Member: triose-phosphate isomerase (EC 5.3.1.1). Genes: tpiA (SAMN02927923_02499, A0A1G5J4H9)
  D-glyceraldehyde 3-phosphate = dihydroxyacetone phosphate [RHEA:18585]
Member: phosphoenolpyruvate carboxykinase (ATP) (EC 4.1.1.49). Genes: pckA (SAMN02927923_01560, A0A1G5GLN0)
  oxaloacetate + ATP = phosphoenolpyruvate + ADP + CO2 [RHEA:18617]

Pathway: gluconeogenesis (carbohydrate biosynthesis) in Microvirga guangxiensis.
